S-adenosyl-L-methionine biosynthesis in Novosphingobium aerophilum

Class: Amino-acid biosynthesis. Proteins placed by automatic annotation (unreviewed entries).

Other members. Genes: H7F49_16025 (A0A7X1FA29)
